MapMan bin: Protein biosynthesis > ribosome biogenesis > small ribosomal subunit (SSU) > SSU proteome > component RPS3a
Species: Dioscorea dumetorum
Database: MapMan bin assignment (PLAZA 5.0)
Identifier: 17.1.3.1.4
Parent bin: Protein biosynthesis > ribosome biogenesis > small ribosomal subunit (SSU) > SSU proteome

Genes assigned to this bin (1):
- DDU801G0163
